Gluconeogenesis in Methylobacterium planeticum

Class: Carbohydrate biosynthesis. Proteins placed by automatic annotation (unreviewed entries).

Member: triose-phosphate isomerase (EC 5.3.1.1). Genes: tpiA (F6X51_15190, A0A6N6MSQ9)
  D-glyceraldehyde 3-phosphate = dihydroxyacetone phosphate [RHEA:18585]
Member: phosphoenolpyruvate carboxykinase (ATP) (EC 4.1.1.49). Genes: pckA (F6X51_00850, A0A6N6N0U9)
  oxaloacetate + ATP = phosphoenolpyruvate + ADP + CO2 [RHEA:18617]
